L-valine biosynthesis in Hydrogenophaga borbori

Class: Amino-acid biosynthesis. Proteins placed by automatic annotation (unreviewed entries).

Sub-pathway: L-valine from pyruvate
Step 1 of 4: acetolactate synthase (EC 2.2.1.6). Genes: DY262_21200 (A0A372EDR9), DY262_21205 (A0A372EDV6)
  2 pyruvate + H(+) = (2S)-2-acetolactate + CO2 [RHEA:25249]
Step 2 of 4: ketol-acid reductoisomerase (NADP(+)) (EC 1.1.1.86); ketol-acid reductoisomerase [NAD(P)(+)] (EC 1.1.1.383). Genes: ilvC (DY262_21510, A0A372EDR7)
  (2R)-2,3-dihydroxy-3-methylbutanoate + NADP(+) = (2S)-2-acetolactate + NADPH + H(+) [RHEA:22068]
  (2R,3R)-2,3-dihydroxy-3-methylpentanoate + NADP(+) = (S)-2-ethyl-2-hydroxy-3-oxobutanoate + NADPH + H(+) [RHEA:13493]
Step 3 of 4: dihydroxy-acid dehydratase (EC 4.2.1.9). Genes: ilvD (DY262_00360, A0A372EP67)
  (2R,3R)-2,3-dihydroxy-3-methylpentanoate = (S)-3-methyl-2-oxopentanoate + H2O [RHEA:27694]
  (2R)-2,3-dihydroxy-3-methylbutanoate = 3-methyl-2-oxobutanoate + H2O [RHEA:24809]
Step 4 of 4: branched-chain-amino-acid transaminase (EC 2.6.1.42). Genes: ilvE (DY262_10885, A0A372EIY1)
  L-valine + 2-oxoglutarate = 3-methyl-2-oxobutanoate + L-glutamate [RHEA:24813]
  L-isoleucine + 2-oxoglutarate = (S)-3-methyl-2-oxopentanoate + L-glutamate [RHEA:24801]
  L-leucine + 2-oxoglutarate = 4-methyl-2-oxopentanoate + L-glutamate [RHEA:18321]
